Organism: Caenorhabditis elegans

Function:
Receptor which, together with svh-4, is involved in axon guidance to establish the tracts for the ventral and dorsal nerve cords during nervous system development (PubMed:23147028). May play a role in axon regeneration following injury in D-type motor neurons (PubMed:27984580).

Enzyme or complex: Coagulation factor VIII (Discoidin domain-containing receptor A, ddr-1, UniProt Q18163)